UMP biosynthesis III in Saccharina latissima
Subsystem of 16bestgem Saccharina latissima FEMALE, a genome-scale metabolic model of Saccharina latissima. It holds 5 reactions and 9 genes.

1. Carbon-dioxide:L-glutamine amido-ligase (ADP-forming, (CARBPSYN-RXN)
   2 ATP + L-glutamine + hydrogencarbonate + H2O -> L-glutamate + carbamoyl phosphate + 2 ADP + phosphate + 2 H+  (cytosol)
   Genes: (S_latissima_F_contig63_14109_1) or (S_latissima_F_contig29_9006_1) or (S_latissima_F_contig376_10699_1) or (S_latissima_F_contig1002_50_1) or (S_latissima_F_contig645_14241_1) or (S_latissima_F_contig3282_9908_1) or (S_latissima_F_contig29_9005_1) or (S_latissima_F_contig29_9006_1 and S_latissima_F_contig29_9005_1)

2. Carbamoyl-phosphate:L-aspartate carbamoyltransferase (ASPCARBTRANS-RXN)
   L-aspartate + carbamoyl phosphate <-> H+ + N-carbamoyl-L-aspartate + phosphate  (cytosol)
   Genes: (S_latissima_F_contig376_10699_1) or (S_latissima_F_contig63_14109_1) or (S_latissima_F_contig3282_9908_1)

3. (S)-Dihydroorotate amidohydrolase (DIHYDROOROT-RXN)
   (S)-dihydroorotate + H2O <-> H+ + N-carbamoyl-L-aspartate  (cytosol)
   Genes: (S_latissima_F_contig71_14939_1) or (S_latissima_F_contig63_14109_1) or (S_latissima_F_contig376_10699_1) or (S_latissima_F_contig3282_9908_1)

4. Orotidine-5'-phosphate:pyrophosphate phosphoribosyltransferase (OROPRIBTRANS-RXN)
   orotidine 5'-phosphate + diphosphate <-> 5-phospho-α-D-ribose 1-diphosphate + orotate  (cytosol)
   Genes: S_latissima_F_contig334_10015_1

5. Orotidine-5'-phosphate carboxy-lyase (OROTPDECARB-RXN)
   H+ + orotidine 5'-phosphate -> CO2 + UMP  (cytosol)
   Genes: S_latissima_F_contig334_10015_1

Genes: S_latissima_F_contig376_10699_1, S_latissima_F_contig63_14109_1, S_latissima_F_contig3282_9908_1, S_latissima_F_contig29_9006_1, S_latissima_F_contig1002_50_1, S_latissima_F_contig645_14241_1, S_latissima_F_contig29_9005_1, S_latissima_F_contig71_14939_1, S_latissima_F_contig334_10015_1